Pseudochrobactrum algeriensis isolate C130915_07

Carbohydrate-active enzymes of this genome, by CAZy family (locus or protein name [GenBank protein]).
Taxonomy ID: 2834768
Lineage: cellular organisms; Bacteria; Pseudomonadati; Pseudomonadota; Alphaproteobacteria; Hyphomicrobiales; Brucellaceae; Pseudochrobactrum
Glycoside Hydrolases (GH) in 21 proteins; GlycosylTransferases (GT) in 34 proteins; Polysaccharide Lyases (PL) in 1 proteins; Carbohydrate Esterases (CE) in 3 proteins; Carbohydrate-Binding Modules (CBM) in 4 proteins

GH3 (1): KHQ09_10855 (NagZ) [QVQ45589.1]
GH23 (6): KHQ09_12165 [QVQ43035.1]; KHQ09_02540 [QVQ45406.1]; KHQ09_18105 [QVQ45781.1]; KHQ09_06575 [QVQ44783.1]; KHQ09_12410 [QVQ45618.1]; KHQ09_16290 [QVQ43737.1]
GH25 (1): KHQ09_12185 [QVQ43039.1]
GH26 (1): KHQ09_04215 [QVQ44376.1]
GH102 (1): KHQ09_17410 [QVQ43919.1]
GH103 (4): KHQ09_15710 [QVQ43645.1]; KHQ09_02365 [QVQ44053.1]; KHQ09_13485 [QVQ43261.1]; KHQ09_12190 [QVQ43040.1]
GH108 (3): KHQ09_02380 [QVQ44056.1]; KHQ09_01505 [QVQ42347.1]; KHQ09_07420 [QVQ45516.1]
GHnc (2): KHQ09_03130 [QVQ44185.1]; KHQ09_06405 [QVQ44756.1]
GT2 (6): KHQ09_04200 [QVQ44374.1]; KHQ09_04905 [QVQ44497.1]; KHQ09_04920 [QVQ44500.1]; KHQ09_00265 [QVQ42275.1]; KHQ09_13615 (fragment) [QVQ43284.1]; KHQ09_00225 [QVQ42268.1]
GT4 (5): KHQ09_04945 [QVQ44503.1]; KHQ09_04950 [QVQ45459.1]; KHQ09_07790 (fragment) [QVQ45526.1]; KHQ09_12380 [QVQ43076.1]; KHQ09_07725 [QVQ44986.1]
GT4+GT2 (1): KHQ09_00210 [QVQ42265.1]
GT19 (1): KHQ09_08530 (LpxB) [QVQ45125.1]
GT20 (1): KHQ09_01560 (OtsA) [QVQ42357.1]
GT25 (5): KHQ09_04995 [QVQ44512.1]; KHQ09_05970 [QVQ44680.1]; KHQ09_14885 [QVQ43505.1]; KHQ09_07720 [QVQ44985.1]; KHQ09_05170 [QVQ44544.1]
GT28 (1): KHQ09_12115 (MurG) [QVQ45614.1]
GT30 (1): KHQ09_05445 (WaaA) [QVQ44589.1]
GT32 (2): KHQ09_07730 [QVQ44987.1]; KHQ09_08680 [QVQ45150.1]
GT51 (5): KHQ09_06315 [QVQ44740.1]; KHQ09_15455 (MtgA) [QVQ43600.1]; KHQ09_02730 [QVQ44116.1]; KHQ09_13870 (PbpC) [QVQ45649.1]; KHQ09_10670 [QVQ42783.1]
GT84+GH189+GH94 (1): KHQ09_02700 [QVQ44111.1]
GT102+GT103 (1): KHQ09_00185 (fragment) [QVQ42290.1]
GT119 (1): KHQ09_12120 (FtsW) [QVQ43030.1]
GT121 (1): KHQ09_05975 [QVQ45484.1]
PL9 (1): KHQ09_03230 [QVQ44200.1]
CE4 (1): KHQ09_06030 (PuuE) [QVQ44691.1]
CE9 (1): KHQ09_13010 (NagA) [QVQ43187.1]
CE11 (1): KHQ09_12080 [QVQ43024.1]
CBM50 (3): KHQ09_06805 [QVQ44825.1]; KHQ09_13450 [QVQ43256.1]; KHQ09_17480 (LysM) [QVQ43932.1]
CBM50+CBM50 (1): KHQ09_10815 [QVQ42806.1]